NAD(+) biosynthesis in Vagococcus carniphilus

Class: Cofactor biosynthesis. Proteins placed by automatic annotation (unreviewed entries).

Sub-pathway: nicotinate D-ribonucleotide from nicotinate
Step 1 of 1: nicotinate phosphoribosyltransferase (EC 6.3.4.21). Genes: CBF28_01470 (A0A430B9C3)
  5-phospho-alpha-D-ribose 1-diphosphate + nicotinate + ATP + H2O = nicotinate beta-D-ribonucleotide + ADP + phosphate + diphosphate [RHEA:36163]

Sub-pathway: deamido-NAD(+) from nicotinate D-ribonucleotide
Step 1 of 1: nicotinate-nucleotide adenylyltransferase (EC 2.7.7.18). Genes: nadD (CBF28_04805, A0A430B7F3)
  nicotinate beta-D-ribonucleotide + ATP + H(+) = deamido-NAD(+) + diphosphate [RHEA:22860]

Sub-pathway: NAD(+) from deamido-NAD(+) (ammonia route)
Step 1 of 1: NAD(+) synthase (EC 6.3.1.5). Genes: nadE (CBF28_08265, A0A430B1C0)
  deamido-NAD(+) + NH4(+) + ATP = AMP + diphosphate + NAD(+) + H(+) [RHEA:21188]

Sub-pathway: quinolinate from L-kynurenine
Step 2 of 3: kynureninase (EC 3.7.1.3). Genes: kynU (CBF28_08225, A0A430B1F6)
  L-kynurenine + H2O = anthranilate + L-alanine + H(+) [RHEA:16813]
  3-hydroxy-L-kynurenine + H2O = 3-hydroxyanthranilate + L-alanine + H(+) [RHEA:25143]
